XMP biosynthesis via salvage pathway in Amedibacillus dolichus

Class: Purine metabolism. Proteins placed by automatic annotation (unreviewed entries).

Sub-pathway: XMP from xanthine
Step 1 of 1: xanthine phosphoribosyltransferase (EC 2.4.2.22). Genes: xpt (DWZ83_10360, A0A415NZ30)
  XMP + diphosphate = xanthine + 5-phospho-alpha-D-ribose 1-diphosphate [RHEA:10800]
